A KEGG organism pathway
Organism: Agrobacterium radiobacter (Prokaryotes > Bacteria > Alphaproteobacteria > Agrobacterium)
The steps and any description are KEGG's general ones. This genome's genes are matched to them by orthology.
Only part of this genome's gene assignments is listed here.

Reactions
  2-Dehydro-3-deoxy-D-arabino-heptonate 7-phosphate => 3-Dehydroquinate. 2-Dehydro-3-deoxy-D-arabino-heptonate 7-phosphate <=> 3-Dehydroquinate + Orthophosphate (R03083, EC 4.2.3.4). Catalysed by 3-dehydroquinate synthase: aroB (ACN9MK_20660).
  3-Dehydroquinate <=> 3-Dehydroshikimate. 3-Dehydroquinate <=> 3-Dehydroshikimate + H2O (R03084, EC 4.2.1.10). Catalysed by 3-dehydroquinate dehydratase II: aroQ (ACN9MK_05195), aroQ (ACN9MK_15315).
  5-O-(1-Carboxyvinyl)-3-phosphoshikimate => Chorismate. 5-O-(1-Carboxyvinyl)-3-phosphoshikimate <=> Chorismate + Orthophosphate (R01714, EC 4.2.3.5). Catalysed by chorismate synthase: aroC (ACN9MK_01940).
  Indoleglycerol phosphate <=> L-Tryptophan. L-Serine + Indoleglycerol phosphate <=> L-Tryptophan + D-Glyceraldehyde 3-phosphate + H2O (R02722, EC 4.2.1.20). Catalysed by tryptophan synthase alpha chain: trpA (ACN9MK_12690).
  Phenylpyruvate <=> L-Phenylalanine. L-Phenylalanine + 2-Oxoglutarate <=> Phenylpyruvate + L-Glutamate (R00694, EC 2.6.1.1). Catalysed by aspartate aminotransferase: ACN9MK_19550.
  3-(4-Hydroxyphenyl)pyruvate <=> L-Tyrosine. L-Tyrosine + 2-Oxoglutarate <=> 3-(4-Hydroxyphenyl)pyruvate + L-Glutamate (R00734, EC 2.6.1.1). Catalysed by aspartate aminotransferase: ACN9MK_19550.
  Indoleglycerol phosphate <=> Indole. Indoleglycerol phosphate <=> Indole + D-Glyceraldehyde 3-phosphate (R02340, EC 4.2.1.20). Catalysed by tryptophan synthase alpha chain: trpA.
  Indole => L-Tryptophan. L-Serine + Indole <=> L-Tryptophan + H2O (R00674, EC 4.2.1.20). Catalysed by tryptophan synthase alpha chain: trpA.

This pathway is Phenylalanine, tyrosine and tryptophan biosynthesis - Agrobacterium radiobacter.
KEGG pathway arai00400
Class: Metabolism > Amino acid metabolism

Modules complete in this genome
  Shikimate pathway, phosphoenolpyruvate + erythrose-4P => chorismate (M00022)
  Tryptophan biosynthesis, chorismate => tryptophan (M00023)
